Target: LHX8
Organism: Homo sapiens
Evidence: text mining, prediction, high-throughput screens or automatic expansion of pathway diagrams; not curated as such by hand
Identifier: Q68G74
Protein name: LIM/homeobox protein Lhx8

Text-mined or predicted regulation:
TP53 (Cellular tumor antigen p53) regulates transcription of LHX8 [PAZAR, DoRothEA confidence D; PMID 21394211]
Transcription factors without a cited paper, each regulates transcription of LHX8: CTCF, EGR1, ESR1, FOXA1, GATA2, STAT1 [PAZAR, DoRothEA confidence D]; PCGF2 [ReMap, DoRothEA confidence D]; SUZ12 [ENCODE-proximal]; TFAP2C [HOCOMOCO, JASPAR, PAZAR, DoRothEA confidence C]